Pathway: Biosynthesis of unsaturated fatty acids - Vibrio gazogenes
KEGG pathway vga01040
Organism: Vibrio gazogenes (Prokaryotes > Bacteria > other Gammaproteobacteria > Vibrio)
Projected from a reference pathway through KEGG orthologs, so not all of it need apply to this organism.
Class: Metabolism > Lipid metabolism

[Reactions]
- Palmitoyl-CoA => Hexadecanoic acid. Palmitoyl-CoA + H2O <=> CoA + Hexadecanoic acid (R01274, EC 3.1.2.2, 3.1.2.20, 3.1.2.-). Catalysed by acyl-CoA thioesterase I: BSQ33_16645; acyl-CoA thioesterase II: BSQ33_03325; acyl-CoA thioesterase: BSQ33_15740.
